Organism: Canis lupus familiaris
Source: Rat Genome Database Pathway Ontology annotations
Evidence codes: ISO sequence orthology

Genes annotated directly (8):
- ARRB2 (arrestin beta 2): ISO PMID:20703892
- NHERF1 (NHERF family PDZ scaffold protein 1): ISO PMID:21777186
- PTH1R: ISO PMID:19395963; ISO PMID:9054374
- PTH: ISO PMID:19395963; ISO PMID:9054374
- EZR (ezrin): ISO PMID:21777186
- GRK2 (G protein-coupled receptor kinase 2): ISO PMID:19395963
- ARRB1 (arrestin beta 1): ISO PMID:20703892
- NHERF2 (NHERF family PDZ scaffold protein 2): ISO PMID:21777186

Pathway: parathyroid hormone signaling pathway
Parathyroid hormone (PTH) signaling is important for calcium and phosphate homeostasis in bone and kidney. It acts to increase the concentration of calcium in the blood, has both anabolic and catabolic effects in the bone and regulates calcium and phosphate reabsorption in the kidney. It also plays important roles in vitamin D metabolism.
Identifier: PW:0001135
Parent terms: is a parathyroid hormone family signaling pathway; part of calcium homeostasis pathway; part of phosphate homeostasis pathway
